Glycine, serine, alanine, and threonine metabolism in Salegentibacter flavus DSM 17794
Subsystem of EMBL GEMs Salegentibacter flavus DSM 17794, a genome-scale metabolic model of Salegentibacter flavus DSM 17794. It holds 3 reactions and 2 genes.
The model file names no subsystems; reactions are grouped by the subsystem or pathway that their identifiers have in BiGG, VMH, KEGG or MetaCyc, so a group may be only a fragment of its pathway.

1. Glycine C acetyltransferase  irreversible (GLYATi), EC 2.3.1.37
   L-2-Amino-3-oxobutanoate + Coenzyme A => Acetyl-CoA + Glycine  (cytosol)
   Genes: WP_093409304.1

2. L-allo-Threonine Aldolase (THRA2i), EC 4.1.2.5
   L-Allo-threonine => Acetaldehyde + Glycine  (cytosol)
   Genes: WP_093411558.1

3. Threonine aldolase (THRAi), EC 4.1.2.5
   L-Threonine => Acetaldehyde + Glycine  (cytosol)
   Genes: WP_093411558.1